Gut microbiome atlas model msp_1460: Citrate cycle (TCA cycle)
Organism: Clostridia bacterium CIM:MAG 611 (metagenomic species pangenome msp_1460)
6 reactions.
The model file names no subsystems; reactions are grouped by the subsystem or pathway that their identifiers have in BiGG, VMH, KEGG or MetaCyc, so a group may be only a fragment of its pathway.

- H+ + Oxalosuccinate -> CO2 + 2-Oxoglutarate in the cytosol. Oxalosuccinate:NADP+ oxidoreductase (decarboxylating) (EC 1.1.1.42), no gene assigned.
- ATP + Pyruvate + H2CO3 <-> ADP + Phosphate + Oxaloacetate + H+ in the cytosol. Pyruvate:carbon-dioxide ligase (ADP-forming) (EC 6.4.1.1), no gene assigned.
- H2O + Acetyl-CoA + Oxaloacetate -> CoA + H+ + Citrate in the cytosol. Citrate oxaloacetate-lyase ((pro-3S)-CH2COO- -> acetyl-CoA) (EC 2.3.3.1, 2.3.3.3, 4.1.3.7), no gene assigned.
- L-Malate <-> H2O + Fumarate in the cytosol. (S)-Malate hydro-lyase (EC 4.2.1.2), no gene assigned.
- Succinate + Q <-> Fumarate + QH2 in the cytosol. Succinate:ubiquinone oxidoreductase (EC 1.3.5.1), no gene assigned.
- NADPH + H+ + Oxalosuccinate -> NADP + Isocitrate in the cytosol. Isocitrate:NADP+ oxidoreductase (decarboxylating) (EC 1.1.1.42), no gene assigned.